# RNA biosynthesis > RNA polymerase II-dependent transcription > transcription initiation > TFIIh basal transcription factor complex > CAK kinase module > cyclin component

Organism: Avicennia marina
Source: MapMan bin assignment (PLAZA 5.0)

Genes assigned to this bin (1):
- MSTRG.6641

Identifier: 15.3.3.5.2.1
Parent bin: RNA biosynthesis > RNA polymerase II-dependent transcription > transcription initiation > TFIIh basal transcription factor complex > CAK kinase module
